Organism: Duganella radicis. Proteins placed by automatic annotation (unreviewed entries).

Sub-pathway: S-adenosylmethioninamine from S-adenosyl-L-methionine
Step 1 of 1: adenosylmethionine decarboxylase (EC 4.1.1.50). Genes: speD (GM676_15995, A0A6L6PJ10)
  S-adenosyl-L-methionine + H(+) = S-adenosyl 3-(methylsulfanyl)propylamine + CO2 [RHEA:15981]

Pathway: S-adenosylmethioninamine biosynthesis (amine and polyamine biosynthesis) in Duganella radicis.
